Photosynthesis > photophosphorylation > photosystem II > photosynthetic acclimation > non-photochemical quenching (NPQ) > qH-type antenna quenching
Solanum lycopersicum, MapMan bin assignment (MapMan store resource 539)

Identifier: 1.1.1.5.3.2
Parent bin: Photosynthesis > photophosphorylation > photosystem II > photosynthetic acclimation > non-photochemical quenching (NPQ)
Child terms with annotated genes: Photosynthesis > photophosphorylation > photosystem II > photosynthetic acclimation > non-photochemical quenching (NPQ) > qH-type antenna quenching > regulatory protein (LCNP) (1); Photosynthesis > photophosphorylation > photosystem II > photosynthetic acclimation > non-photochemical quenching (NPQ) > qH-type antenna quenching > regulatory protein (SOQ1) (1); Photosynthesis > photophosphorylation > photosystem II > photosynthetic acclimation > non-photochemical quenching (NPQ) > qH-type antenna quenching > regulatory protein (ROQH1) (2)

Photosynthesis > photophosphorylation > photosystem II > photosynthetic acclimation > non-photochemical quenching (NPQ) > qH-type antenna quenching > regulatory protein (LCNP) (1):
LOC101260607

Photosynthesis > photophosphorylation > photosystem II > photosynthetic acclimation > non-photochemical quenching (NPQ) > qH-type antenna quenching > regulatory protein (SOQ1) (1):
LOC101251929

Photosynthesis > photophosphorylation > photosystem II > photosynthetic acclimation > non-photochemical quenching (NPQ) > qH-type antenna quenching > regulatory protein (ROQH1) (2):
- LOC101253410 (uncharacterized protein At5g02240)
- LOC101252214 (uncharacterized protein At5g02240)
